phaeogem Fistulifera solaris: Spodoptera littoralis pheromone biosynthesis
Organism: Fistulifera solaris
3 reactions and 4 genes.

reaction | equation | compartment | EC | gene rule | PMID
n-tetradecanoyl-CoA, NADH:O2 oxidoreductase [11-(Z) desaturating] | 2 H+ + myristoyl-CoA + 2 a ferrocytochrome b5 + dioxygen -> (11Z)-tetradecenoyl-CoA + 2 a ferricytochrome b5 + 2 H2O | cytosol | - | FisN_19Lh054 and FisN_19Hh054 | -
(S)-3-hydroxypalmitoyl-CoA oxidoreductase | (S)-3-hydroxyhexadecanoyl-CoA + NAD+ <-> 3-oxopalmitoyl-CoA + NADH + H+ | cytosol | - | (FisN_21Hh275) or (FisN_21Lh275) | -
palmitoyl-CoA Z11-desaturase | palmitoyl-CoA + 2 a ferrocytochrome b5 + dioxygen + 2 H+ -> (11Z)-hexadecenoyl-CoA + 2 a ferricytochrome b5 + 2 H2O | cytosol | - | FisN_19Lh054 and FisN_19Hh054 | -